# Protein homeostasis > protein quality control > smallHsp holdase chaperone activities > class-C-II protein

Organism: Lonicera japonica
Source: MapMan bin assignment (PLAZA 5.0)

Genes assigned to this bin (4):
Lj7C239T6 Lj7C239T7 Lj7C245T5 Lj7C245T6

Identifier: 19.1.8.2
Parent bin: Protein homeostasis > protein quality control > smallHsp holdase chaperone activities
